# Protein modification > phosphorylation > protein aspartate phosphatase superfamily > FCP phosphatase families > subcluster G phosphatase

Organism: Helianthus annuus
Source: MapMan bin assignment (PLAZA 5.0)

Genes assigned to this bin (2):
- HanXRQChr15g0477881
- HanXRQChr17g0544151

Identifier: 18.4.26.1.4
Parent bin: Protein modification > phosphorylation > protein aspartate phosphatase superfamily > FCP phosphatase families
